EMBL GEMs Acidovorax temperans KY4: Cofactor and Prosthetic Group Biosynthesis
Organism: Acidovorax temperans KY4
132 reactions and 120 genes.
The model file names no subsystems; reactions are grouped by the subsystem or pathway that their identifiers have in BiGG, VMH, KEGG or MetaCyc, so a group may be only a fragment of its pathway.

1. 4-amino-4-deoxychorismate synthase, EC 2.6.1.85
   Chorismate + L-Glutamine => 4-amino-4-deoxychorismate + L-Glutamate  (cytosol)
   Genes: WP_044396023.1

2. 4-aminobenzoate synthase, EC 4.1.3.38
   4-amino-4-deoxychorismate => 4-Aminobenzoate + H+ + Pyruvate  (cytosol)
   Genes: WP_044394616.1 or WP_044396023.1

3. 1-deoxy-D-xylulose 5-phosphate synthase, EC 2.2.1.7
   Glyceraldehyde 3-phosphate + H+ + Pyruvate => CO2 + 1-deoxy-D-xylulose 5-phosphate  (cytosol)
   Genes: WP_044398216.1

4. 1-deoxy-D-xylulose reductoisomerase, EC 1.1.1.267
   1-deoxy-D-xylulose 5-phosphate + H+ + NADPH => 2-C-methyl-D-erythritol 4-phosphate + NADP+  (cytosol)
   Genes: WP_044396872.1

5. 2-C-methyl-D-erythritol 4-phosphate cytidylyltransferase, EC 2.7.7.60
   2-C-methyl-D-erythritol 4-phosphate + CTP + H+ => 4-(cytidine 5'-diphospho)-2-C-methyl-D-erythritol + Diphosphate  (cytosol)
   Genes: WP_044397527.1

6. 4-(cytidine 5'-diphospho)-2-C-methyl-D-erythritol kinase, EC 2.7.1.148
   4-(cytidine 5'-diphospho)-2-C-methyl-D-erythritol + ATP => 2-phospho-4-(cytidine 5'-diphospho)-2-C-methyl-D-erythritol + ADP + H+  (cytosol)
   Genes: WP_044399588.1

7. 2-C-methyl-D-erythritol 2,4-cyclodiphosphate synthase, EC 4.6.1.12
   2-phospho-4-(cytidine 5'-diphospho)-2-C-methyl-D-erythritol => 2-C-methyl-D-erythritol 2,4-cyclodiphosphate + CMP  (cytosol)
   Genes: WP_044397526.1

8. 2C-methyl-D-erythritol 2,4 cyclodiphosphate dehydratase
   2-C-methyl-D-erythritol 2,4-cyclodiphosphate + NADH => 1-hydroxy-2-methyl-2-(E)-butenyl 4-diphosphate + H2O + NAD+  (cytosol)
   Genes: WP_044399981.1

9. 1-hydroxy-2-methyl-2-(E)-butenyl 4-diphosphate reductase (dmpp), EC 1.17.1.2
   H+ + 1-hydroxy-2-methyl-2-(E)-butenyl 4-diphosphate + NADH => Dimethylallyl diphosphate + H2O + NAD+  (cytosol)
   Genes: WP_044398586.1 or WP_044401900.1

10. Dimethylallyltranstransferase, EC 2.5.1.1
   Dimethylallyl diphosphate + Isopentenyl diphosphate => Geranyl diphosphate + Diphosphate  (cytosol)
   Genes: WP_044398214.1

11. Geranyltranstransferase, EC 2.5.1.10
   Geranyl diphosphate + Isopentenyl diphosphate => Farnesyl diphosphate + Diphosphate  (cytosol)
   Genes: WP_044398214.1 or WP_044402515.1

12. Heme O synthase, EC 2.5.1.-
   Farnesyl diphosphate + H2O + Protoheme => Heme O + Diphosphate  (cytosol)
   Genes: WP_044398034.1

13. Octaprenyl pyrophosphate synthase, EC 2.5.1.90
   Farnesyl diphosphate + 5 Isopentenyl diphosphate => All-trans-Octaprenyl diphosphate + 5 Diphosphate  (cytosol)
   Genes: WP_044400398.1

14. 1,4-dihydroxy-2-naphthoate octaprenyltransferase
   1,4-Dihydroxy-2-naphthoate + All-trans-Octaprenyl diphosphate => 2-Demethylmenaquinone 8 + CO2 + H+ + Diphosphate  (cytosol)

15. S-adenosylmethione:2-demethylmenaquinone methyltransferase
   2-Demethylmenaquinone 8 + S-Adenosyl-L-methionine => S-Adenosyl-L-homocysteine + H+ + Menaquinone 8  (cytosol)
   Genes: WP_044399189.1 or WP_044399366.1

16. L-aspartate oxidase
   L-Aspartate + Menaquinone 8 => H+ + Iminoaspartate + Menaquinol 8  (cytosol)
   Genes: WP_044396033.1

17. Quinolinate synthase, EC 2.5.1.72
   Dihydroxyacetone phosphate + Iminoaspartate => 2 H2O + Phosphate + Quinolinate  (cytosol)
   Genes: WP_044396021.1

18. Nicotinate-nucleotide diphosphorylase (carboxylating), EC 2.4.2.19
   2 H+ + 5-Phospho-alpha-D-ribose 1-diphosphate + Quinolinate => CO2 + Nicotinate D-ribonucleotide + Diphosphate  (cytosol)
   Genes: WP_044396018.1

19. Hydroxybenzoate octaprenyltransferase, EC 2.5.1.39
   4-Hydroxybenzoate + All-trans-Octaprenyl diphosphate => 3-Octaprenyl-4-hydroxybenzoate + Diphosphate  (cytosol)
   Genes: WP_044399223.1

20. Octaprenyl-hydroxybenzoate decarboxylase, EC 4.1.1.98
   3-Octaprenyl-4-hydroxybenzoate + H+ => 2-Octaprenylphenol + CO2  (cytosol)
   Genes: WP_044394945.1 or WP_082758594.1 or (WP_044394945.1 and WP_082758594.1)

21. 2-Octaprenylphenol hydroxylase
   2-Octaprenylphenol + 0.5 O2 => 2-Octaprenyl-6-hydroxyphenol  (cytosol)
   Genes: WP_044399357.1

22. Undecaprenyl diphosphate synthase, EC 2.5.1, 2.5.1.31, 2.5.1.
   Farnesyl diphosphate + 8 Isopentenyl diphosphate => 8 Diphosphate + Undecaprenyl diphosphate  (cytosol)
   Genes: WP_044396875.1

23. Isopentenyl-diphosphate D-isomerase, EC 5.3.3.2
   Isopentenyl diphosphate <=> Dimethylallyl diphosphate  (cytosol)
   Genes: WP_044395917.1

24. 1-hydroxy-2-methyl-2-(E)-butenyl 4-diphosphate reductase (ipdp), EC 1.17.1.2
   H+ + 1-hydroxy-2-methyl-2-(E)-butenyl 4-diphosphate + NADH => H2O + Isopentenyl diphosphate + NAD+  (cytosol)
   Genes: WP_044398586.1 or WP_044401900.1

25. Pyridoxine 5'-phosphate synthase
   1-deoxy-D-xylulose 5-phosphate + NAD+ + O-Phospho-4-hydroxy-L-threonine => CO2 + H+ + 2 H2O + NADH + Pyridoxine 5'-phosphate + Phosphate  (cytosol)
   Genes: WP_044397897.1 and WP_044400214.1

26. Pyridoxine 5'-phosphate oxidase, EC 1.4.3.5
   O2 + Pyridoxine 5'-phosphate => Hydrogen peroxide + Pyridoxal 5'-phosphate  (cytosol)
   Genes: WP_044396883.1 or WP_044400536.1

27. D-alanine transaminase
   D-Alanine + Pyridoxal 5'-phosphate => Pyridoxamine 5'-phosphate + Pyruvate  (cytosol)
   Genes: glyA [WP_044402743_1] or (WP_044397327.1 and glyA [WP_044402743_1])

28. Pyridoxamine 5'-phosphate oxidase, EC 1.4.3.5
   H2O + O2 + Pyridoxamine 5'-phosphate => Hydrogen peroxide + Ammonium + Pyridoxal 5'-phosphate  (cytosol)
   Genes: WP_044396883.1 or WP_044400536.1

29. Alanine transaminase
   L-Alanine + Pyridoxal 5'-phosphate => Pyridoxamine 5'-phosphate + Pyruvate  (cytosol)
   Genes: glyA [WP_044402743_1] or (WP_044397327.1 and glyA [WP_044402743_1])

30. Thiazole phosphate synthesis
   ATP + L-Cysteine + 1-deoxy-D-xylulose 5-phosphate + L-Tyrosine => 4-Methyl-5-(2-phosphoethyl)-thiazole + L-Alanine + AMP + CO2 + H+ + H2O + Diphosphate + 4-Hydroxy-benzyl alcohol  (cytosol)
   Genes: WP_044394590.1 or WP_044396429.1

31. Thiamine-phosphate diphosphorylase, EC 2.5.1.3
   2-Methyl-4-amino-5-hydroxymethylpyrimidine diphosphate + 4-Methyl-5-(2-phosphoethyl)-thiazole + H+ => Diphosphate + Thiamin monophosphate  (cytosol)
   Genes: WP_044394588.1 or WP_084600931.1

32. Thiamine-phosphate kinase, EC 2.7.4.16
   ATP + Thiamin monophosphate => ADP + Thiamine diphosphate  (cytosol)
   Genes: WP_044396429.1

33. Thiamin pyrophosphatase, EC 3.6.1.15
   H2O + Thiamine diphosphate => H+ + Phosphate + Thiamin monophosphate  (cytosol)
   Genes: WP_084600989.1

34. Dihydrofolate synthase, EC 6.3.2.17
   ATP + Dihydropteroate + L-Glutamate => ADP + 7,8-Dihydrofolate + H+ + Phosphate  (cytosol)
   Genes: WP_044400468.1

35. Dihydrofolate reductase, EC 1.5.1.3
   7,8-Dihydrofolate + H+ + NADPH <=> NADP+ + 5,6,7,8-Tetrahydrofolate  (cytosol)
   Genes: WP_044402788.1

36. Gamma-glutamylcysteine synthetase, EC 6.3.2.2
   ATP + L-Cysteine + L-Glutamate => ADP + Gamma-L-Glutamyl-L-cysteine + H+ + Phosphate  (cytosol)
   Genes: WP_044397554.1

37. Glutathione synthetase, EC 6.3.2.3
   ATP + Gamma-L-Glutamyl-L-cysteine + Glycine => ADP + Reduced glutathione + H+ + Phosphate  (cytosol)
   Genes: WP_044398099.1

38. Formaldehyde glutathione ligase (spontaneous), EC 4.4.1.22
   Formaldehyde + Reduced glutathione <=> Hydroxymethylglutathione  (cytosol)
   Genes: none (spontaneous)

39. Formaldehyde dehydrogenase, EC 1.1.1, 1.1.1.284
   Hydroxymethylglutathione + NAD+ <=> S-Formylglutathione + H+ + NADH  (cytosol)
   Genes: WP_044397597.1

40. S-Formylglutathione hydralase, EC 3.1.2.12
   S-Formylglutathione + H2O => Formate + Reduced glutathione + H+  (cytosol)
   Genes: WP_044397599.1

41. Glutathione oxidoreductase, EC 1.8.1.7
   Oxidized glutathione + H+ + NADPH <=> 2 Reduced glutathione + NADP+  (cytosol)

42. Glutamyl-tRNA synthetase, EC 6.1.1.24
   ATP + L-Glutamate + TRNA (Glu) => AMP + L-Glutamyl-tRNA(Glu) + Diphosphate  (cytosol)
   Genes: WP_044400479.1 or WP_084601000.1

43. Glutamyl-tRNA reductase, EC 1.2.1.70
   L-Glutamyl-tRNA(Glu) + H+ + NADPH => L-Glutamate 1-semialdehyde + NADP+ + TRNA (Glu)  (cytosol)
   Genes: WP_044400125.1

44. Glutamate-1-semialdehyde aminotransferase, EC 5.4.3.8
   L-Glutamate 1-semialdehyde <=> 5-Amino-4-oxopentanoate  (cytosol)
   Genes: WP_044398827.1

45. Porphobilinogen synthase, EC 4.2.1.24
   2 5-Amino-4-oxopentanoate => H+ + 2 H2O + Porphobilinogen  (cytosol)
   Genes: WP_044395399.1

46. Hydroxymethylbilane synthase, EC 4.3.1.8
   H2O + 4 Porphobilinogen => Hydroxymethylbilane + 4 Ammonium  (cytosol)
   Genes: WP_044398196.1

47. Uroporphyrinogen-III synthase, EC 4.2.1.75
   Hydroxymethylbilane => H2O + Uroporphyrinogen III  (cytosol)

48. Uroporphyrinogen methyltransferase, EC 2.1.1.107
   2 S-Adenosyl-L-methionine + Uroporphyrinogen III => 2 S-Adenosyl-L-homocysteine + Dihydrosirohydrochlorin + H+  (cytosol)
   Genes: WP_044398192.1 or WP_044401140.1 or WP_084601580.1

49. Sirohydrochlorin dehydrogenase (NAD), EC 1.3.1.76
   Dihydrosirohydrochlorin + NAD+ => H+ + NADH + Sirohydrochlorin  (cytosol)
   Genes: WP_084601580.1

50. Sirohydrochlorin ferrochelatase, EC 4.99.1.4
   Fe2+ + Sirohydrochlorin => 3 H+ + Siroheme  (cytosol)
   Genes: WP_084601580.1

51. Uroporphyrinogen decarboxylase (uroporphyrinogen III), EC 4.1.1.37
   4 H+ + Uroporphyrinogen III => 4 CO2 + Coproporphyrinogen III  (cytosol)
   Genes: WP_044397777.1

52. Coproporphyrinogen oxidase (O2 required), EC 1.3.3.3
   Coproporphyrinogen III + 2 H+ + O2 => 2 CO2 + 2 H2O + Protoporphyrinogen IX  (cytosol)
   Genes: WP_044394832.1

53. Protoporphyrinogen oxidase (aerobic), EC 1.3.3.4
   1.5 O2 + Protoporphyrinogen IX => 3 H2O + Protoporphyrin  (cytosol)
   Genes: WP_044397480.1 or WP_044400129.1

54. Ferrochelatase, EC 4.99.1.1
   Fe2+ + Protoporphyrin => 2 H+ + Protoheme  (cytosol)
   Genes: WP_044402487.1

55. Oxygen Independent coproporphyrinogen-III oxidase, EC 1.3.99.22
   2 S-Adenosyl-L-methionine + Coproporphyrinogen III => 2 CO2 + 2 5'-Deoxyadenosine + 2 L-Methionine + Protoporphyrinogen IX  (cytosol)
   Genes: WP_044398629.1 or WP_044401942.1

56. 5'-deoxyadenosine nuclosidase
   5'-Deoxyadenosine + H2O => 5'-deoxyribose + Adenine  (cytosol)
   Genes: WP_044399041.1

57. O-Phospho-4-hydroxy-L-threonine:2-oxoglutarate aminotransferase, EC 2.6.1.52
   L-Glutamate + 2-Oxo-3-hydroxy-4-phosphobutanoate <=> 2-Oxoglutarate + O-Phospho-4-hydroxy-L-threonine  (cytosol)
   Genes: WP_044398578.1

58. S-adenosylmethione:2-demthylmenaquinole methyltransferase (menaquinone 8), EC 2.1.1.163
   2-Demethylmenaquinol 8 + S-Adenosyl-L-methionine => S-Adenosyl-L-homocysteine + H+ + Menaquinol 8  (cytosol)
   Genes: WP_044399366.1

59. 4-amino-2-methyl-5-phosphomethylpyrimidine synthetase
   5-amino-1-(5-phospho-D-ribosyl)imidazole + H2O => 4-Amino-2-methyl-5-phosphomethylpyrimidine + 2 Formate + 4 H+  (cytosol)
   Genes: WP_044399735.1

60. Phosphomethylpyrimidine kinase, EC 2.7.4.7
   4-Amino-2-methyl-5-phosphomethylpyrimidine + ATP => 2-Methyl-4-amino-5-hydroxymethylpyrimidine diphosphate + ADP  (cytosol)
   Genes: WP_044398825.1 or WP_084600931.1

61. 2-Methyl-4-amino-5-hydroxymethylpyrimidine diphosphatase
   2-Methyl-4-amino-5-hydroxymethylpyrimidine diphosphate + H2O => 4-Amino-2-methyl-5-phosphomethylpyrimidine + H+ + Phosphate  (cytosol)
   Genes: WP_084600989.1

62. 4-amino-2-methyl-5-phosphomethylpyrimidine synthetase
   5-amino-1-(5-phospho-D-ribosyl)imidazole + H2O + NAD+ => 4-Amino-2-methyl-5-phosphomethylpyrimidine + 2 Formate + 3 H+ + NADH  (cytosol)
   Genes: WP_044399735.1

63. L-aspartate oxidase
   L-Aspartate + Ubiquinone-8 => H+ + Iminoaspartate + Ubiquinol-8  (cytosol)
   Genes: WP_044396033.1

64. L-aspartate oxidase, EC 1.5.99
   L-Aspartate + Fumarate => H+ + Iminoaspartate + Succinate  (cytosol)
   Genes: WP_044396033.1

65. L-aspartate oxidase, EC 1.4.3.16
   L-Aspartate + O2 => H+ + Hydrogen peroxide + Iminoaspartate  (cytosol)
   Genes: WP_044396033.1

66. Biotin synthase (ala-L producing)
   L-Cysteine + Dethiobiotin => L-Alanine + Biotin + 2 H+  (cytosol)
   Genes: WP_044394704.1

67. Biotin synthase, EC 2.8.1.6
   Dethiobiotin + 2 Sulfur <=> Biotin + Hydrogen sulfide  (cytosol)

68. Biotin synthase, EC 2.8.1.6
   S-Adenosyl-L-methionine + Dethiobiotin + Sulfur => Biotin + 5'-Deoxyadenosine + H+ + L-Methionine  (cytosol)
   Genes: WP_044394704.1

69. Cobinamide adenyltransferase, EC 2.5.1.17
   ATP + Cobinamide + H+ <=> Adenosyl cobinamide + Inorganic triphosphate  (cytosol)
   Genes: WP_044398606.1

70. Cob(I)alamin adenosyltransferase, EC 2.5.1.17
   ATP + Cob(I)alamin + H+ <=> Adenosylcobalamin + Inorganic triphosphate  (cytosol)
   Genes: WP_044398606.1

71. Cobinamide adenyltransferase
   ATP + Cobinamide + H2O => Adenosyl cobinamide + Phosphate + Diphosphate  (cytosol)
   Genes: WP_044398606.1

72. Cob(I)alamin adenosyltransferase, EC 2.5.1.17
   ATP + Cob(I)alamin + H2O => Adenosylcobalamin + Phosphate + Diphosphate  (cytosol)
   Genes: WP_044398606.1

73. Cyclic pyranopterin monophosphate synthase, EC 4.1.99.18
   GTP + H2O => Cyclic pyranopterin monophosphate + Diphosphate  (cytosol)
   Genes: WP_044395056.1 and WP_044396300.1

74. Molybdopterin synthase
   Cyclic pyranopterin monophosphate + Cu2+ + 2 MoaD Protein with thiocarboxylate => 5 H+ + 2 MoaD Protein with carboxylate + Molybdopterin  (cytosol)
   Genes: moaD [WP_044397965_1] and WP_044400078.1

75. Molybdopterin synthase sulfurylase
   ATP + H+ + MoaD Protein with carboxylate => MoaD Protein with bound AMP + Diphosphate  (cytosol)
   Genes: WP_044399444.1

76. MoaD sulfuration (nadh, assumed)
   IscS with bound sulfur + MoaD Protein with bound AMP + NADH => AMP + IscS sulfur acceptor protein + MoaD Protein with thiocarboxylate + NAD+  (cytosol)
   Genes: PQV96_RS10700 [WP_044395273_1] and moaD [WP_044397965_1]

77. ISC Cysteine desulfuration
   L-Cysteine + IscS sulfur acceptor protein => L-Alanine + IscS with bound sulfur  (cytosol)
   Genes: PQV96_RS10700 [WP_044395273_1]

78. ISC [2Fe-2S] regeneration
   [2Fe-1S] desulfurated iron-sulfur cluster + IscS with bound sulfur + IscU scaffold protein => 4 H+ + IscS sulfur acceptor protein + IscU with bound [2Fe-2S] cluster  (cytosol)
   Genes: WP_044395246.1 and PQV96_RS10700 [WP_044395273_1]

79. ISC [2Fe-2S] Synthesis II
   FADH2 + 2 Fe2+ + 2 IscS with bound sulfur + IscU with bound [2Fe-2S] cluster => FAD + 6 H+ + 2 IscS sulfur acceptor protein + IscU with two bound [2Fe-2S] clusters  (cytosol)
   Genes: WP_044395246.1 and PQV96_RS10700 [WP_044395273_1] and WP_044397066.1

80. ISC [4Fe-4S] Reduction
   FADH2 + 2 H+ + IscU with two bound [2Fe-2S] clusters => FAD + IscU with bound [4Fe-4S] cluster  (cytosol)
   Genes: WP_044395246.1

81. ISC [4Fe-4S] Transfer
   4 H+ + IscU with bound [4Fe-4S] cluster => [4Fe-4S] iron-sulfur cluster + IscU scaffold protein  (cytosol)
   Genes: WP_044395246.1 and WP_044395248.1

82. Iron-sulfur cluster damage (peroxide, spontaneous)
   2 [4Fe-4S] iron-sulfur cluster + 2 H+ + Hydrogen peroxide => 2 [3Fe-4S] damaged iron-sulfur cluster + 2 Fe3+ + 2 H2O  (cytosol)
   Genes: none (spontaneous)

83. Iron-sulfur cluster repair
   [3Fe-4S] damaged iron-sulfur cluster + Fe2+ => [4Fe-4S] iron-sulfur cluster  (cytosol)
   Genes: WP_044397540.1

84. Lipoate synthase
   [4Fe-4S] iron-sulfur cluster + 2 S-Adenosyl-L-methionine + H+ + NAD+ + Octanoate (protein bound) => [2Fe-2S] iron-sulfur cluster + 2 5'-Deoxyadenosine + 2 Fe2+ + Lipoate (protein bound) + 2 L-Methionine + NADH  (cytosol)
   Genes: WP_044397402.1

85. Biotin synthase
   [2Fe-2S] iron-sulfur cluster + S-Adenosyl-L-methionine + Dethiobiotin => [2Fe-1S] desulfurated iron-sulfur cluster + Biotin + 5'-Deoxyadenosine + H+ + L-Methionine  (cytosol)
   Genes: WP_044394704.1

86. ISC [2Fe-2S] Transfer
   4 H+ + IscU with bound [2Fe-2S] cluster => [2Fe-2S] iron-sulfur cluster + IscU scaffold protein  (cytosol)
   Genes: WP_044395246.1 and WP_044395248.1

87. Molybdopterin adenylyltransferase, EC 2.7.7.75
   ATP + H+ + Molybdopterin => Adenylated molybdopterin + Diphosphate  (cytosol)
   Genes: WP_044398328.1

88. Bis-molybdenum cofactor synthase
   Molybdenum cofactor + Adenylated molybdopterin => AMP + Bis-molybdenum cofactor + Cu2+  (cytosol)
   Genes: WP_044396298.1

89. Bis-molybdopterin guanine dinucleotide synthase (single GDP)
   Bis-molybdenum cofactor + GTP + H+ => Bis-molybdopterin mono-guanine dinucleotide + Diphosphate  (cytosol)
   Genes: WP_044396299.1 or WP_044398084.1 or WP_084601057.1 or (WP_044396299.1 and WP_044398084.1)

90. Bis-molybdopterin guanine dinucleotide synthase
   Bis-molybdopterin mono-guanine dinucleotide + GTP + H+ => Bis-molybdopterin guanine dinucleotide + Diphosphate  (cytosol)
   Genes: WP_044396299.1 or WP_044398084.1 or WP_084601057.1 or (WP_044396299.1 and WP_044398084.1)

91. Molybdenum cofactor synthase
   2 H+ + Molybdate + Adenylated molybdopterin => AMP + Cu2+ + H2O + Molybdenum cofactor  (cytosol)
   Genes: WP_044396298.1

92. 3,4-Dihydroxy-2-butanone-4-phosphate synthase, EC 4.1.99.12
   D-Ribulose 5-phosphate => 3,4-dihydroxy-2-butanone 4-phosphate + Formate + H+  (cytosol)
   Genes: WP_044397563.1

93. Riboflavin synthase, EC 2.5.1.78
   4-(1-D-Ribitylamino)-5-aminouracil + 3,4-dihydroxy-2-butanone 4-phosphate => 6,7-Dimethyl-8-(1-D-ribityl)lumazine + 2 H2O + Phosphate  (cytosol)
   Genes: ribH [WP_044397565_1] or (ribH [WP_044397565_1] and WP_044401501.1)

94. Riboflavin synthase, EC 2.5.1.9
   2 6,7-Dimethyl-8-(1-D-ribityl)lumazine => 4-(1-D-Ribitylamino)-5-aminouracil + Riboflavin  (cytosol)
   Genes: ribH [WP_044397565_1] or WP_044401501.1 or (ribH [WP_044397565_1] and WP_044401501.1)

95. Riboflavin kinase, EC 2.7.1.26
   ATP + Riboflavin => ADP + FMN + H+  (cytosol)
   Genes: PQV96_RS14655 [WP_044395925_1] or WP_044396941.1

96. FMN adenylyltransferase, EC 2.7.7.2
   ATP + FMN + H+ => FAD + Diphosphate  (cytosol)
   Genes: PQV96_RS14655 [WP_044395925_1]

97. FMN reductase, EC 1.5.1.42
   FMN + H+ + NADH => Reduced FMN + NAD+  (cytosol)
   Genes: WP_044397192.1 or WP_044400574.1

98. FMN reductase, EC 1.5.1.39
   FMN + H+ + NADPH => Reduced FMN + NADP+  (cytosol)
   Genes: WP_044400574.1

99. 1,4-dihydroxy-2-napthoyl-CoA synthase
   H+ + O-Succinylbenzoyl-CoA => 1,4-dihydroxy-2-napthoyl-CoA + H2O  (cytosol)

100. 1,4-dihydroxy-2-napthoyl-CoA thioesterase
   1,4-dihydroxy-2-napthoyl-CoA + H2O => CoA + 1,4-Dihydroxy-2-naphthoate + H+  (cytosol)
   Genes: WP_044397570.1

101. Erythrose 4-phosphate dehydrogenase, EC 1.2.1.72
   D-Erythrose 4-phosphate + H2O + NAD+ <=> 4-Phospho-D-erythronate + 2 H+ + NADH  (cytosol)
   Genes: WP_044402441.1

102. Erythronate 4-phosphate (4per) dehydrogenase, EC 1.1.1.290
   4-Phospho-D-erythronate + NAD+ <=> H+ + NADH + 2-Oxo-3-hydroxy-4-phosphobutanoate  (cytosol)

103. GDP diphosphokinase, EC 2.7.6.5
   ATP + GDP => AMP + H+ + Guanosine 3',5'-bis(diphosphate)  (cytosol)
   Genes: WP_044396809.1 or WP_044401873.1

104. Guanosine-3',5'-bis(diphosphate) 3'-diphosphatase, EC 3.1.7.2
   H2O + Guanosine 3',5'-bis(diphosphate) => GDP + Diphosphate  (cytosol)
   Genes: WP_044401873.1

105. Glutathione hydralase (periplasmic), EC 3.4.19, 3.4.19.13
   Reduced glutathione + H2O => Cys-Gly + L-Glutamate  (periplasm)
   Genes: WP_044398906.1

106. GTP cyclohydrolase I, EC 3.5.4.16
   GTP + H2O => 2-Amino-4-hydroxy-6-(erythro-1,2,3-trihydroxypropyl)dihydropteridine triphosphate + Formate + H+  (cytosol)
   Genes: folE [WP_044399334_1]

107. Dihydroneopterin triphosphate pyrophosphatase, EC 3.6.1.67
   2-Amino-4-hydroxy-6-(erythro-1,2,3-trihydroxypropyl)dihydropteridine triphosphate + H2O => Dihydroneopterin monophosphate + H+ + Diphosphate  (cytosol)
   Genes: WP_044397115.1 or WP_044398645.1 or WP_044399344.1 or WP_044400148.1 or WP_044400404.1 or WP_044402358.1

108. Dihydroneopterin monophosphate dephosphorylase, EC 3.6.1.-
   Dihydroneopterin monophosphate + H2O => Dihydroneopterin + Phosphate  (cytosol)
   Genes: WP_044397115.1 or WP_044398645.1 or WP_044399460.1 or WP_044400148.1 or WP_044402358.1

109. GTP cyclohydrolase II (25drapp), EC 3.5.4.25
   GTP + 3 H2O => 2,5-Diamino-6-(ribosylamino)-4-(3H)-pyrimidinone 5'-phosphate + Formate + 2 H+ + Diphosphate  (cytosol)
   Genes: WP_044397563.1

110. Diaminohydroxyphosphoribosylaminopryrimidine deaminase (25drapp), EC 3.5.4.26
   2,5-Diamino-6-(ribosylamino)-4-(3H)-pyrimidinone 5'-phosphate + H+ + H2O => 5-Amino-6-(5'-phosphoribosylamino)uracil + Ammonium  (cytosol)
   Genes: WP_044401331.1

111. 5-amino-6-(5-phosphoribosylamino)uracil reductase, EC 1.1.1.193
   5-Amino-6-(5'-phosphoribosylamino)uracil + H+ + NADPH => 5-Amino-6-(5'-phosphoribitylamino)uracil + NADP+  (cytosol)
   Genes: WP_044401331.1

112. Pyrimidine phosphatase, EC 3.1.3.-
   5-Amino-6-(5'-phosphoribitylamino)uracil + H2O => 4-(1-D-Ribitylamino)-5-aminouracil + Phosphate  (cytosol)
   Genes: WP_044396932.1

113. GTP diphosphokinase, EC 2.7.6.5
   ATP + GTP => AMP + Guanosine 3'-diphosphate 5'-triphosphate + H+  (cytosol)
   Genes: WP_044394727.1 or WP_044396809.1 or WP_044399005.1

114. Guanosine 3'-diphosphate 5'-triphosphate 3'-diphosphatase, EC 3.1.7.2
   Guanosine 3'-diphosphate 5'-triphosphate + H2O => GTP + Diphosphate  (cytosol)
   Genes: WP_044401873.1

115. Guanosine-5'-triphosphate,3'-diphosphate diphosphatase, EC 3.6.1.40
   Guanosine 3'-diphosphate 5'-triphosphate + H2O => H+ + Phosphate + Guanosine 3',5'-bis(diphosphate)  (cytosol)
   Genes: WP_044396841.1

116. Hydroxymethylpyrimidine kinase (ATP), EC 2.7.1.49
   4-Amino-5-hydroxymethyl-2-methylpyrimidine + ATP => 4-Amino-2-methyl-5-phosphomethylpyrimidine + ADP + H+  (cytosol)
   Genes: WP_044398825.1 or WP_084600931.1

117. Lipoyl(octanoyl) transferase
   H+ + Octanoyl-ACP (n-C8:0ACP) => Acyl carrier protein + Octanoate (protein bound)  (cytosol)
   Genes: WP_044397401.1

118. 3-methyl-2-oxobutanoate hydroxymethyltransferase, EC 2.1.2.11
   3-Methyl-2-oxobutanoate + H2O + 5,10-Methylenetetrahydrofolate => 2-Dehydropantoate + 5,6,7,8-Tetrahydrofolate  (cytosol)
   Genes: WP_044396012.1

119. 2-dehydropantoate 2-reductase, EC 1.1.1.169
   2-Dehydropantoate + H+ + NADPH => NADP+ + (R)-Pantoate  (cytosol)
   Genes: WP_044395302.1

120. Pantothenate synthase, EC 6.3.2.1
   Beta-Alanine + ATP + (R)-Pantoate => AMP + H+ + (R)-Pantothenate + Diphosphate  (cytosol)
   Genes: WP_044396010.1

121. Pantothenate kinase, EC 2.7.1.33
   ATP + (R)-Pantothenate => D-4'-Phosphopantothenate + ADP + H+  (cytosol)
   Genes: PQV96_RS17705 [WP_044395704_1]

122. Phosphopantothenate-cysteine ligase, EC 6.3.2.5
   D-4'-Phosphopantothenate + CTP + L-Cysteine => N-((R)-4-Phosphopantothenoyl)-L-cysteine + CMP + H+ + Diphosphate  (cytosol)
   Genes: WP_044401459.1

123. Phosphopantothenoylcysteine decarboxylase, EC 4.1.1.36
   N-((R)-4-Phosphopantothenoyl)-L-cysteine + H+ => CO2 + Pantetheine 4'-phosphate  (cytosol)
   Genes: WP_044401459.1

124. Pantetheine-phosphate adenylyltransferase, EC 2.7.7.3
   ATP + H+ + Pantetheine 4'-phosphate => Dephospho-CoA + Diphosphate  (cytosol)
   Genes: coaD [WP_044398053_1]

125. Dephospho-CoA kinase, EC 2.7.1.24
   ATP + Dephospho-CoA => ADP + CoA + H+  (cytosol)
   Genes: WP_044400179.1

126. NAD diphosphatase, EC 3.6.1.9
   H2O + NAD+ => AMP + 2 H+ + NMN  (cytosol)
   Genes: WP_044401812.1 or WP_044402885.1

127. Nicotinamide-nucleotide adenylyltransferase, EC 2.7.7.18
   ATP + H+ + NMN => NAD+ + Diphosphate  (cytosol)
   Genes: WP_044400320.1

128. NAD kinase, EC 2.7.1.23
   ATP + NAD+ => ADP + H+ + NADP+  (cytosol)
   Genes: WP_044399574.1

129. NAD synthase (nh3), EC 6.3.1.5
   ATP + Deamino-NAD+ + Ammonium => AMP + H+ + NAD+ + Diphosphate  (cytosol)
   Genes: WP_044396373.1

130. Nicotinic acid mononucleotide pyrophosphorylase, EC 6.3.4.21
   ATP + H2O + Nicotinate + 5-Phospho-alpha-D-ribose 1-diphosphate => ADP + Nicotinate D-ribonucleotide + Phosphate + Diphosphate  (cytosol)
   Genes: WP_044396238.1

131. Pyridoxal kinase, EC 2.7.1.35
   ATP + Pyridoxal => ADP + H+ + Pyridoxal 5'-phosphate  (cytosol)

132. Ribosylnicotinamide kinase, EC 2.7.1.22
   ATP + N Ribosylnicotinamide C11H15N2O5 => ADP + H+ + NMN  (cytosol)
   Genes: WP_084600935.1